Clusters of the STRING functional association network
Organism: Lactuca sativa
Each line gives the genes, then the name.

LSAT_8X73161, LSAT_4X84321, LSAT_5X150801, LSAT_8X82981, LSAT_7X24220, LSAT_1X53961, LSAT_4X27361, LSAT_1X14580, LSAT_3X106960, LSAT_2X85701 -> Mixed, incl. Glycosyltransferase family 43, and Zinc-binding RING-finger
LSAT_4X84321, LSAT_7X24220, LSAT_1X53961, LSAT_4X27361, LSAT_1X14580 -> Zinc-binding RING-finger, and Glucuronoxylan metabolic process
LSAT_6X44241, LSAT_9X83280, LSAT_1X64481, LSAT_6X106600, LSAT_1X19340, LSAT_6X63800, LSAT_4X176081 -> Glucuronoxylan metabolic process
LSAT_4X109141, LSAT_4X109621, LSAT_4X164401, LSAT_2X129780, LSAT_0X3541, LSAT_4X181860 -> Xyloglucan biosynthetic process, and Glycosyltransferase family 43
LSAT_2X132381, LSAT_6X47800, LSAT_1X82341, LSAT_0X13500, LSAT_1X10240 -> Mixed, incl. Regulation of secondary cell wall biogenesis, and Xylem development
LSAT_9X67140, LSAT_7X23761, LSAT_9X21120, LSAT_0X30781, LSAT_8X147461, LSAT_8X129441, LSAT_4X69261 -> Mitochondrial proton-transporting ATP synthase complex assembly, and Protein of unknown function DUF604
LSAT_4X127200, LSAT_1X64540, LSAT_9X20121, LSAT_4X109841, LSAT_5X171660 -> Mixed, incl. Protein of unknown function DUF1635, and U1-like zinc finger
LSAT_7X98521, LSAT_8X145720, LSAT_8X144680, LSAT_2X135541, LSAT_6X68700 -> Mixed, incl. Protein of unknown function DUF716, and Growth-regulating factor
LSAT_0X11880, LSAT_8X70600, LSAT_3X50120, LSAT_7X31321, LSAT_0X5800, LSAT_5X124940, LSAT_9X27380, LSAT_9X13380, LSAT_1X22421, LSAT_2X87840, LSAT_5X128760, LSAT_1X43520, LSAT_4X26281, LSAT_0X19620, LSAT_1X26120, LSAT_1X27861, LSAT_8X91220, LSAT_1X79401, LSAT_5X101760, LSAT_1X128940, LSAT_2X103521, LSAT_9X115720, LSAT_8X80421, LSAT_9X38701, LSAT_2X22561, LSAT_6X56180, LSAT_4X62781, LSAT_4X62861, LSAT_4X62821, LSAT_3X14061, LSAT_7X20421 -> Mixed, incl. PDDEXK-like family of unknown function, and WAT1-related protein
LSAT_0X11880, LSAT_8X70600, LSAT_3X50120, LSAT_0X5800, LSAT_9X27380, LSAT_9X13380, LSAT_1X22421, LSAT_2X87840, LSAT_1X43520, LSAT_4X26281, LSAT_1X26120, LSAT_8X91220, LSAT_1X79401, LSAT_5X101760, LSAT_1X128940, LSAT_2X103521, LSAT_8X80421, LSAT_9X38701, LSAT_2X22561, LSAT_4X62781, LSAT_4X62861, LSAT_4X62821, LSAT_7X20421 -> Mixed, incl. PDDEXK-like family of unknown function, and WAT1-related protein
LSAT_8X70600, LSAT_0X5800, LSAT_1X43520, LSAT_1X26120, LSAT_8X91220, LSAT_2X103521, LSAT_8X80421, LSAT_9X38701, LSAT_2X22561, LSAT_4X62781, LSAT_4X62861, LSAT_4X62821, LSAT_7X20421 -> Mixed, incl. PDDEXK-like family of unknown function, and Transcription factor LHW-like
LSAT_8X70600, LSAT_1X26120, LSAT_2X103521, LSAT_8X80421, LSAT_9X38701 -> Mixed, incl. Protein of unknown function DUF599, and Calmodulin binding protein, C-terminal domain
LSAT_1X43520, LSAT_2X22561, LSAT_4X62781, LSAT_4X62861, LSAT_4X62821, LSAT_7X20421 -> PDDEXK-like family of unknown function, and Beta oxidation of decanoyl-CoA to octanoyl-CoA-CoA
LSAT_0X11880, LSAT_3X50120, LSAT_9X13380, LSAT_1X22421, LSAT_2X87840, LSAT_4X26281, LSAT_5X101760, LSAT_1X128940 -> Mixed, incl. Cytochrome b-c1 complex subunit 8, and Protein of unknown function DUF3755
LSAT_7X31321, LSAT_5X124940, LSAT_5X128760, LSAT_0X19620, LSAT_1X27861, LSAT_9X115720, LSAT_6X56180, LSAT_3X14061 -> Mixed, incl. Cellular response to hexose stimulus, and Protein EXECUTER 1/2
LSAT_1X30300, LSAT_4X81541, LSAT_4X52201, LSAT_0X3401, LSAT_4X19841, LSAT_4X16101, LSAT_7X80921, LSAT_8X154021, LSAT_5X145840, LSAT_3X37960, LSAT_3X41981, LSAT_1X61601, LSAT_2X62580, LSAT_3X85381, LSAT_5X5181, LSAT_7X48881, LSAT_4X113241, LSAT_7X44280, LSAT_1X84960, LSAT_9X45021, LSAT_1X78300, LSAT_8X134640, LSAT_1X127780, LSAT_5X38361, LSAT_1X17120, LSAT_6X114920, LSAT_5X120641, LSAT_1X128400, LSAT_1X128420, LSAT_2X2320, LSAT_5X19401, LSAT_5X131461, LSAT_5X131341, LSAT_0X11640, LSAT_1X4081, LSAT_2X23100, LSAT_5X151420, LSAT_8X4800, LSAT_4X110941, LSAT_3X43201, LSAT_8X140160, LSAT_8X50200, LSAT_1X73701, LSAT_4X70420, LSAT_4X87681, LSAT_3X74580, LSAT_2X58240, LSAT_2X94561, LSAT_1X37500, LSAT_4X184960, LSAT_4X52481, LSAT_5X173240, LSAT_7X18241, LSAT_2X6461, LSAT_6X91661, LSAT_0X8080 -> Mixed, incl. SBP domain, and CUE domain
LSAT_1X30300, LSAT_4X81541, LSAT_4X52201, LSAT_0X3401, LSAT_4X16101, LSAT_8X154021, LSAT_3X37960, LSAT_2X62580, LSAT_3X85381, LSAT_7X48881, LSAT_7X44280, LSAT_1X84960, LSAT_1X78300, LSAT_8X134640, LSAT_1X127780, LSAT_1X17120, LSAT_6X114920, LSAT_1X128400, LSAT_1X128420, LSAT_5X131461, LSAT_5X131341, LSAT_1X4081, LSAT_5X151420, LSAT_8X4800, LSAT_8X140160, LSAT_8X50200, LSAT_1X73701, LSAT_4X70420, LSAT_2X58240, LSAT_2X94561, LSAT_4X184960, LSAT_4X52481, LSAT_5X173240, LSAT_6X91661, LSAT_0X8080 -> Mixed, incl. SBP domain, and Adaptor protein ClpS, core
LSAT_1X30300, LSAT_4X81541, LSAT_4X52201, LSAT_4X16101, LSAT_3X37960, LSAT_7X48881, LSAT_7X44280, LSAT_1X84960, LSAT_1X78300, LSAT_8X134640, LSAT_1X127780, LSAT_6X114920, LSAT_1X128420, LSAT_5X131461, LSAT_8X50200, LSAT_4X70420, LSAT_2X58240, LSAT_2X94561, LSAT_4X184960, LSAT_5X173240, LSAT_6X91661, LSAT_0X8080 -> Mixed, incl. SBP domain, and Adaptor protein ClpS, core
LSAT_7X1281, LSAT_2X23140, LSAT_2X96480, LSAT_4X100640, LSAT_1X31320 -> Mixed, incl. SDE2-like, C-terminal domain, and Cactus-binding C-terminus of cactin protein
LSAT_4X81541, LSAT_4X52201, LSAT_3X37960, LSAT_7X48881, LSAT_1X78300, LSAT_8X134640, LSAT_1X127780, LSAT_6X114920, LSAT_1X128420, LSAT_5X131461, LSAT_8X50200, LSAT_4X70420, LSAT_2X58240, LSAT_2X94561, LSAT_4X184960, LSAT_6X91661, LSAT_0X8080 -> Mixed, incl. SBP domain, and Adaptor protein ClpS, core
LSAT_4X81541, LSAT_7X48881, LSAT_1X78300, LSAT_1X127780, LSAT_6X114920, LSAT_1X128420, LSAT_8X50200, LSAT_2X58240, LSAT_4X184960, LSAT_6X91661, LSAT_0X8080 -> Mixed, incl. Adaptor protein ClpS, core, and SBP domain
LSAT_4X81541, LSAT_7X48881, LSAT_1X78300, LSAT_8X50200, LSAT_4X184960, LSAT_0X8080 -> Mixed, incl. Protein import into chloroplast thylakoid membrane, and Adaptor protein ClpS, core
LSAT_0X3401, LSAT_8X154021, LSAT_2X62580, LSAT_3X85381, LSAT_1X17120, LSAT_8X140160, LSAT_1X73701, LSAT_4X52481 -> Mixed, incl. Tic22-like, and Aluminium induced protein
LSAT_4X19841, LSAT_7X80921, LSAT_3X41981, LSAT_5X5181, LSAT_9X45021, LSAT_5X38361, LSAT_5X19401, LSAT_0X11640, LSAT_4X110941, LSAT_3X43201, LSAT_4X87681, LSAT_3X74580, LSAT_1X37500, LSAT_7X18241, LSAT_2X6461 -> Mixed, incl. Prolyl 4-hydroxylase, and Starch binding
LSAT_4X19841, LSAT_3X41981, LSAT_5X5181, LSAT_9X45021, LSAT_5X19401, LSAT_4X110941, LSAT_3X43201, LSAT_4X87681, LSAT_1X37500, LSAT_2X6461 -> Mixed, incl. Starch binding, and Response regulator receiver domain
LSAT_4X19841, LSAT_5X5181, LSAT_5X19401, LSAT_4X87681, LSAT_1X37500 -> Mixed, incl. CUE domain, and Granum assembly
LSAT_9X114401, LSAT_9X88181, LSAT_4X16061, LSAT_7X45641, LSAT_5X160741, LSAT_9X64561, LSAT_9X121561, LSAT_3X29060, LSAT_7X51521, LSAT_9X31980, LSAT_3X52600, LSAT_7X77141, LSAT_7X109881, LSAT_9X108121, LSAT_9X55180, LSAT_0X45880, LSAT_1X100380, LSAT_2X108580, LSAT_9X93381, LSAT_8X40201, LSAT_9X2400, LSAT_2X63821, LSAT_2X63840, LSAT_3X64520, LSAT_3X28221, LSAT_3X57701, LSAT_8X145141, LSAT_8X47321, LSAT_5X178681, LSAT_1X36561, LSAT_4X4221, LSAT_5X112901, LSAT_4X185500, LSAT_5X186240 -> Mixed, incl. Glycosyltransferase BC10-like, and Glycosyltransferase-like KOBITO 1
LSAT_2X21421, LSAT_6X42581, LSAT_1X581, LSAT_8X92021, LSAT_3X1241, LSAT_6X52400, LSAT_2X128500, LSAT_4X68280, LSAT_6X33360, LSAT_1X75121, LSAT_4X6981, LSAT_9X121820, LSAT_6X108420, LSAT_6X92241, LSAT_5X63680, LSAT_2X10820, LSAT_8X86680, LSAT_2X66660, LSAT_2X109780, LSAT_1X27300, LSAT_3X56760, LSAT_5X181380, LSAT_5X8421, LSAT_6X111581, LSAT_7X30940, LSAT_1X50340, LSAT_1X125801, LSAT_0X14781, LSAT_2X76601, LSAT_0X10080, LSAT_4X153381, LSAT_4X150960, LSAT_9X52040, LSAT_7X66020, LSAT_4X169241, LSAT_4X79901, LSAT_7X37260, LSAT_2X62341, LSAT_9X47040 -> Prespliceosome, and U2 auxiliary factor small subunit
LSAT_9X114401, LSAT_9X88181, LSAT_7X45641, LSAT_5X160741, LSAT_9X64561, LSAT_9X121561, LSAT_3X29060, LSAT_7X51521, LSAT_9X31980, LSAT_3X52600, LSAT_7X77141, LSAT_7X109881, LSAT_9X108121, LSAT_0X45880, LSAT_1X100380, LSAT_2X108580, LSAT_9X93381, LSAT_2X63821, LSAT_2X63840, LSAT_3X64520, LSAT_3X28221, LSAT_8X145141, LSAT_5X178681, LSAT_1X36561, LSAT_4X4221, LSAT_5X112901, LSAT_4X185500, LSAT_5X186240 -> Mixed, incl. Glycosyltransferase BC10-like, and Glycosyltransferase-like KOBITO 1
LSAT_5X160741, LSAT_9X64561, LSAT_9X121561, LSAT_3X29060, LSAT_7X51521, LSAT_3X52600, LSAT_7X77141, LSAT_7X109881, LSAT_0X45880, LSAT_1X100380, LSAT_2X108580, LSAT_9X93381, LSAT_5X178681, LSAT_1X36561, LSAT_4X4221, LSAT_5X112901, LSAT_4X185500 -> Mixed, incl. Glycosyltransferase BC10-like, and Glycosyltransferase-like KOBITO 1
LSAT_5X160741, LSAT_9X64561, LSAT_7X51521, LSAT_3X52600, LSAT_7X77141, LSAT_7X109881, LSAT_2X108580, LSAT_5X178681, LSAT_4X4221, LSAT_4X185500 -> Mixed, incl. Domain of unknown function DUF4094, and Glycosyltransferase family 92
LSAT_7X51521, LSAT_3X52600, LSAT_2X108580, LSAT_4X4221, LSAT_4X185500 -> Mixed, incl. Rubisco LSMT substrate-binding, and Histone arginine methylation
LSAT_2X21421, LSAT_6X42581, LSAT_1X581, LSAT_8X92021, LSAT_2X128500, LSAT_6X33360, LSAT_1X75121, LSAT_9X121820, LSAT_6X108420, LSAT_6X92241, LSAT_2X10820, LSAT_8X86680, LSAT_2X109780, LSAT_1X27300, LSAT_3X56760, LSAT_5X181380, LSAT_6X111581, LSAT_7X30940, LSAT_1X50340, LSAT_1X125801, LSAT_0X14781, LSAT_2X76601, LSAT_4X153381, LSAT_4X150960, LSAT_9X52040, LSAT_4X169241, LSAT_4X79901, LSAT_7X37260, LSAT_2X62341, LSAT_9X47040 -> Prespliceosome, and U2 auxiliary factor small subunit
LSAT_1X581, LSAT_8X92021, LSAT_2X128500, LSAT_6X33360, LSAT_6X108420, LSAT_6X92241, LSAT_2X10820, LSAT_8X86680, LSAT_2X109780, LSAT_1X27300, LSAT_3X56760, LSAT_5X181380, LSAT_6X111581, LSAT_7X30940, LSAT_0X14781, LSAT_2X76601, LSAT_9X52040, LSAT_4X169241, LSAT_7X37260 -> Prespliceosome
LSAT_9X114401, LSAT_9X31980, LSAT_9X108121, LSAT_3X64520, LSAT_5X186240 -> Mixed, incl. Glycosyltransferase family 92, and High mobility group protein HMGA
LSAT_1X581, LSAT_8X92021, LSAT_6X33360, LSAT_6X108420, LSAT_2X10820, LSAT_8X86680, LSAT_2X109780, LSAT_3X56760, LSAT_5X181380, LSAT_6X111581, LSAT_7X30940, LSAT_0X14781, LSAT_2X76601, LSAT_9X52040 -> mRNA splice site selection, and Pre-mRNA-processing factor Prp40
LSAT_4X16061, LSAT_9X55180, LSAT_8X40201, LSAT_9X2400, LSAT_3X57701, LSAT_8X47321 -> Glycosyltransferase BC10-like, and U-box domain
LSAT_4X57480, LSAT_5X12360, LSAT_5X81161, LSAT_2X56260, LSAT_9X118741, LSAT_9X119881, LSAT_5X6840, LSAT_6X78660, LSAT_8X62120, LSAT_5X86540 -> Mixed, incl. Lytic transglycolase, and Transcription factor ILR3-like
LSAT_5X12360, LSAT_9X118741, LSAT_9X119881, LSAT_5X6840, LSAT_8X62120 -> Mixed, incl. Lytic transglycolase, and SBP domain
LSAT_1X581, LSAT_6X108420, LSAT_8X86680, LSAT_6X111581, LSAT_0X14781, LSAT_2X76601 -> Contains two conserved F residues, and Luc7-related
